cholesterol biosynthesis III (via desmosterol)

Organism: Sorghum bicolor
Source: SorghumCyc 1.0.1 (computationally predicted pathway/genome database)

Identifier: PWY66-4
Pathway class: Sterol Biosynthesis
Linked pathways: 5α-cholesta-7,24-dien-3β-ol -> cholesterol biosynthesis I; lanosterol -> cholesterol biosynthesis II (via 24,25-dihydrolanosterol); trans, trans-farnesyl diphosphate -> trans,trans-farnesyl diphosphate biosynthesis
Expected taxonomic range: Metazoa
Evidence: computational

Reactions in order:
1. 2 trans, trans-farnesyl diphosphate => presqualene diphosphate + diphosphate (EC 2.5.1.21; 2.5.1.21-RXN)
   enzyme: squalene synthetase, putative, expressed, encoded by Sb01g004550.1 (SB01G004550.1)
2. presqualene diphosphate + NAD(P)H => squalene + NAD(P)+ + diphosphate (EC 2.5.1.21; RXN66-281)
   enzyme: squalene synthetase, putative, expressed, encoded by Sb01g004550.1 (SB01G004550.1)
3. squalene + NADPH + O2 => (S)-2,3-Epoxysqualene + NADP+ + H2O (EC 1.14.99.7; RXN66-282)
   enzyme: squalene monooxygenase, encoded by Sb01g042050.1 (SB01G042050.1)
4. (S)-2,3-Epoxysqualene => lanosterol (EC 5.4.99.7; LANOSTEROL-SYNTHASE-RXN)
   no enzyme is linked to this step in the database
5. lanosterol + NADPH + O2 => 4,4-dimethyl-14α-hydroxymethyl-5α-cholesta-8,24-dien-3β-ol + NADP+ + H2O (EC 1.14.13.70; RXN66-303)
   no enzyme is linked to this step in the database
6. 4,4-dimethyl-14α-hydroxymethyl-5α-cholesta-8,24-dien-3β-ol + NADPH + O2 => 4,4-dimethyl-14α-formyl-5α-cholesta-8,24-dien-3β-ol + NADP+ + 2 H2O (EC 1.14.13.70; RXN66-304)
   no enzyme is linked to this step in the database
7. 4,4-dimethyl-14α-formyl-5α-cholesta-8,24-dien-3β-ol + NADPH + O2 => 4,4-dimethyl-5-α-cholesta-8,14,24-trien-3-β-ol + NADP+ + H2O + formate (EC 1.14.13.70; RXN66-305)
   no enzyme is linked to this step in the database
8. 4,4-dimethyl-5-α-cholesta-8,14,24-trien-3-β-ol + NADPH => 4,4-dimethyl-5α-cholesta-8,24-dien-3-β-ol + NADP+ (EC 1.3.1.70; RXN66-306)
   no enzyme is linked to this step in the database
9. 4,4-dimethyl-5α-cholesta-8,24-dien-3-β-ol + NAD(P)H + O2 => 4α-hydroxymethyl-4β-methyl-5α-cholesta-8,24-dien-3β-ol + NAD(P)+ + H2O (EC 1.14.13.72; RXN66-310)
   enzyme: C-4 methyl sterol oxidase, encoded by Sb09g019158.1 (SB09G019158.1), Sb08g020910.1 (SB08G020910.1), Sb08g020900.1 (SB08G020900.1), Sb07g005830.1 (SB07G005830.1), Sb03g021040.1 (SB03G021040.1), Sb01g048370.1 (SB01G048370.1), Sb01g030160.1 (SB01G030160.1)
10. 4α-hydroxymethyl-4β-methyl-5α-cholesta-8,24-dien-3β-ol + NAD(P)H + O2 => 4α-formyl-4β-methyl-5α-cholesta-8,24-dien-3β-ol + NAD(P)+ + 2 H2O (EC 1.14.13.72; RXN66-311)
   enzyme: C-4 methyl sterol oxidase, encoded by Sb09g019158.1 (SB09G019158.1), Sb08g020910.1 (SB08G020910.1), Sb08g020900.1 (SB08G020900.1), Sb07g005830.1 (SB07G005830.1), Sb03g021040.1 (SB03G021040.1), Sb01g048370.1 (SB01G048370.1), Sb01g030160.1 (SB01G030160.1)
11. 4α-formyl-4β-methyl-5α-cholesta-8,24-dien-3β-ol + NAD(P)H + O2 => 4α-carboxy-4β-methyl-5α-cholesta-8,24-dien-3β-ol + NAD(P)+ + H2O (EC 1.14.13.72; RXN66-312)
   enzyme: C-4 methyl sterol oxidase, encoded by Sb09g019158.1 (SB09G019158.1), Sb08g020910.1 (SB08G020910.1), Sb08g020900.1 (SB08G020900.1), Sb07g005830.1 (SB07G005830.1), Sb03g021040.1 (SB03G021040.1), Sb01g048370.1 (SB01G048370.1), Sb01g030160.1 (SB01G030160.1)
12. 4α-carboxy-4β-methyl-5α-cholesta-8,24-dien-3β-ol + NAD(P)+ => 4α-methyl-5α-cholesta-8,24-dien-3-one + NAD(P)H + CO2 (EC 1.1.1.170; RXN66-313)
   no enzyme is linked to this step in the database
13. 4α-methyl-5α-cholesta-8,24-dien-3-one + NADPH => 4-α-methyl zymosterol + NADP+ (EC 1.1.1.270; RXN66-314)
   no enzyme is linked to this step in the database
14. 4-α-methyl zymosterol + NAD(P)H + O2 => 4α-hydroxymethyl-5α-cholesta-8,24-dien-3β-ol + NAD(P)+ + H2O (EC 1.14.13.72; RXN66-315)
   enzyme: C-4 methyl sterol oxidase, encoded by Sb09g019158.1 (SB09G019158.1), Sb08g020910.1 (SB08G020910.1), Sb08g020900.1 (SB08G020900.1), Sb07g005830.1 (SB07G005830.1), Sb03g021040.1 (SB03G021040.1), Sb01g048370.1 (SB01G048370.1), Sb01g030160.1 (SB01G030160.1)
15. 4α-hydroxymethyl-5α-cholesta-8,24-dien-3β-ol + NAD(P)H + O2 => 4α-formyl-5α-cholesta-8,24-dien-3β-ol + NAD(P)+ + 2 H2O (EC 1.14.13.72; RXN66-316)
   enzyme: C-4 methyl sterol oxidase, encoded by Sb09g019158.1 (SB09G019158.1), Sb08g020910.1 (SB08G020910.1), Sb08g020900.1 (SB08G020900.1), Sb07g005830.1 (SB07G005830.1), Sb03g021040.1 (SB03G021040.1), Sb01g048370.1 (SB01G048370.1), Sb01g030160.1 (SB01G030160.1)
16. 4α-formyl-5α-cholesta-8,24-dien-3β-ol + NAD(P)H + O2 => 4α-carboxy-5α-cholesta-8,24-dien-3β-ol + NAD(P)+ + H2O (EC 1.14.13.72; RXN66-317)
   enzyme: C-4 methyl sterol oxidase, encoded by Sb09g019158.1 (SB09G019158.1), Sb08g020910.1 (SB08G020910.1), Sb08g020900.1 (SB08G020900.1), Sb07g005830.1 (SB07G005830.1), Sb03g021040.1 (SB03G021040.1), Sb01g048370.1 (SB01G048370.1), Sb01g030160.1 (SB01G030160.1)
17. 4α-carboxy-5α-cholesta-8,24-dien-3β-ol + NAD(P)+ => 5α-cholesta-8,24-dien-3-one + NAD(P)H + CO2 (EC 1.1.1.170; RXN66-318)
   no enzyme is linked to this step in the database
18. 5α-cholesta-8,24-dien-3-one + NADPH => zymosterol + NADP+ (EC 1.1.1.270; RXN66-319)
   no enzyme is linked to this step in the database
19. zymosterol => 5α-cholesta-7,24-dien-3β-ol (EC 5.3.3.5; RXN66-320)
   enzyme: 3-beta-hydroxysteroid-delta-isomerase, putative, expressed, encoded by Sb03g008930.1 (SB03G008930.1), Sb03g008940.1 (SB03G008940.1), Sb03g008970.1 (SB03G008970.1), Sb03g008980.1 (SB03G008980.1), Sb03g009020.1 (SB03G009020.1), Sb03g009040.1 (SB03G009040.1)
20. 5α-cholesta-7,24-dien-3β-ol + O2 + NAD(P)H => 7-dehydrodesmosterol + 2 H2O + NAD(P)+ (EC 1.14.21.6; RXN66-26)
   no enzyme is linked to this step in the database
21. 7-dehydrodesmosterol + NADPH => desmosterol + NADP+ (EC 1.3.1.21; RXN66-27)
   no enzyme is linked to this step in the database
22. desmosterol + NADPH => cholesterol + NADP+ (EC 1.3.1.72; RXN66-28)
   no enzyme is linked to this step in the database

Genes (15): Sb01g004550.1, Sb01g042050.1, Sb09g019158.1, Sb08g020910.1, Sb08g020900.1, Sb07g005830.1, Sb03g021040.1, Sb01g048370.1, Sb01g030160.1, Sb03g008930.1, Sb03g008940.1, Sb03g008970.1, Sb03g008980.1, Sb03g009020.1, Sb03g009040.1
